3-deoxy-D-manno-octulosonate biosynthesis in Xenorhabdus szentirmaii DSM 16338

Class: Carbohydrate biosynthesis. Proteins placed by automatic annotation (unreviewed entries).

Sub-pathway: 3-deoxy-D-manno-octulosonate from D-ribulose 5-phosphate
Step 2 of 3: 3-deoxy-8-phosphooctulonate synthase (EC 2.5.1.55). Genes: kdsA (XSR1_120054, W1ISB8)
  D-arabinose 5-phosphate + phosphoenolpyruvate + H2O = 3-deoxy-alpha-D-manno-2-octulosonate-8-phosphate + phosphate [RHEA:14053]
Step 3 of 3: 3-deoxy-manno-octulosonate-8-phosphatase (EC 3.1.3.45). Genes: kdsC (XSR1_20242, W1IXV2)
  3-deoxy-alpha-D-manno-2-octulosonate-8-phosphate + H2O = 3-deoxy-alpha-D-manno-oct-2-ulosonate + phosphate [RHEA:11500]
